Pathway: Bacterial secretion system - Thermaerobacter marianensis
KEGG pathway tmr03070
Organism: Thermaerobacter marianensis (Prokaryotes > Bacteria > Clostridia > Thermaerobacter)
Derived from the reference map by orthology, which does not show that the pathway is active here.
Class: Environmental Information Processing > Membrane transport

Genes
- Tmar_1248: protein-export membrane protein SecD [K03072]
- Tmar_1247: protein-export membrane protein SecF [K03074]
- Tmar_2309: preprotein translocase, SecE subunit [K03073]
- Tmar_2238: protein translocase subunit secG [K03075]
- Tmar_2276: protein translocase subunit secY/sec61 alpha [K03076]
- Tmar_0855: preprotein translocase, YajC subunit [K03210]
- Tmar_2371: membrane protein insertase, YidC/Oxa1 family [K03217]
- Tmar_0201: protein translocase subunit secA [K03070; EC 7.4.2.8]
- Tmar_0955: signal recognition particle-docking protein FtsY [K03110]
- Tmar_0957: signal recognition particle subunit FFH/SRP54 (srp54) [K03106; EC 3.6.5.4]
- Tmar_1382: twin-arginine translocation protein, TatA/E family subunit [K03116]
- Tmar_1381: Sec-independent protein translocase, TatC subunit [K03118]
